EMBL GEMs Mycobacterium palustre DSM 44572, a genome-scale metabolic model of Mycobacterium palustre DSM 44572: subsystems with one or two reactions
The model file names no subsystems; reactions are grouped by the subsystem or pathway that their identifiers have in BiGG, VMH, KEGG or MetaCyc, so a group may be only a fragment of its pathway.

Benzoate degradation
1. 3-oxoadipyl-CoA thiolase (3OXCOAT), EC 2.3.1.174
   Coenzyme A + 3-Oxoadipyl-CoA → Acetyl-CoA + Succinyl-CoA  (cytosol)
   Genes: WP_014711296.1 or WP_085077071.1 or WP_085079124.1 or WP_085079524.1

Urea cycle and metabolism of amino groups
1. 4-Aminobutyraldehyde:NAD+ oxidoreductase (4ABUTD), EC 1.2.1.3
   4-Aminobutanal + H2O + Nicotinamide adenine dinucleotide phosphate → 4-Aminobutanoate + 2 H+ + Nicotinamide adenine dinucleotide phosphate - reduced  (cytosol)
   Genes: WP_085077531.1

Aminosugars metabolism
1. Phosphoacetylglucosamine mutase (ACGAMPM), EC 5.4.2.3
   N-Acetyl-D-glucosamine 6-phosphate ⇌ N-Acetyl-D-glucosamine 1-phosphate  (cytosol)
   Genes: WP_085079305.1

Propanoate metabolism
1. Acetyl-CoA synthase (propionate) (ACS2), EC 6.2.1.17
   ATP + Coenzyme A + Propionate (n-C3:0) → AMP + Propanoyl-CoA + Diphosphate  (cytosol)
   Genes: WP_085076660.1 or WP_085076822.1 or WP_085079519.1
2. Propionyl-CoA carboxylase (PPCOAC), EC 6.4.1.3
   ATP + Bicarbonate + Propanoyl-CoA → ADP + H+ + (S)-Methylmalonyl-CoA + Phosphate  (cytosol)
   Genes: (WP_066867974.1 and WP_085079056.1) or (WP_085076571.1 and WP_085078430.1) or (WP_085076572.1 and WP_085078184.1) or (WP_085078429.1 and WP_085078430.1) or (WP_085078429.1 and WP_085080239.1)

Nucleotide Metabolism
1. Adenylate kinase (Inorganic triphosphate) (ADK2), EC 2.7.4.3
   AMP + Inorganic triphosphate ⇌ ADP + Diphosphate  (cytosol)
   Genes: WP_085079274.1
2. CTP synthase  NH3 (CTPS1), EC 6.3.4.2
   ATP + Ammonium + UTP → ADP + CTP + 2 H+ + Phosphate  (cytosol)
   Genes: WP_085080421.1

Purine synthesis
1. Adenosine kinase (ADNK3)
   Adenosine + GTP → AMP + GDP + H+  (cytosol)
   Genes: WP_085077926.1
2. Adenosine kinase (ADNK4)
   Adenosine + DGTP → AMP + DGDP + H+  (cytosol)
   Genes: WP_085077926.1

Transport of unknown mechanism
1. Acetamide transport, extracellular (ADtr)
   Acetamide [extracellular space] ⇌ Acetamide [cytosol]

Thiamine metabolism
1. 4 amino 5 hydroxymethyl 2 methylpyrimidine synthetase (AHMMPS)
   5-amino-1-(5-phospho-D-ribosyl)imidazole + 2 H+ → 4-Amino-5-hydroxymethyl-2-methylpyrimidine + Glycolaldehyde + Phosphate  (cytosol)
   Genes: WP_085079916.1

IMP Biosynthesis
1. Phosphoribosylaminoimidazole carboxylase (AIRCr), EC 4.1.1.21
   5-amino-1-(5-phospho-D-ribosyl)imidazole + CO2 ⇌ 5-amino-1-(5-phospho-D-ribosyl)imidazole-4-carboxylate + H+  (cytosol)
   Genes: (WP_085080185.1 and WP_085080224.1) or (WP_085080222.1 and WP_085080224.1)

Murein Recycling
1. D-alanine-D-alanine dipeptidase (ALAALAD), EC 3.4.13.22
   D-Alanyl-D-alanine + H2O → 2 D-Alanine  (cytosol)
   Genes: WP_085076476.1 or WP_085080283.1

Glycerolipid metabolism
1. Alcohol dehydrogenase  glycerol  NADP (ALCD19y), EC 1.1.1.72
   D-Glyceraldehyde + H+ + Nicotinamide adenine dinucleotide phosphate - reduced → Glycerol + Nicotinamide adenine dinucleotide phosphate  (cytosol)
   Genes: WP_085080369.1 or WP_085080898.1
2. D-Glyceraldehyde dehydrogenase (GLYALDDr), EC 1.2.1.3
   D-Glyceraldehyde + H2O + Nicotinamide adenine dinucleotide → (R)-Glycerate + 2 H+ + Nicotinamide adenine dinucleotide - reduced  (cytosol)
   Genes: WP_085076169.1 or WP_085077531.1

Purine metabolism
1. Allantoin transport in via proton symport (ALLTNt2r)
   Allantoin [extracellular space] + H+ [extracellular space] ⇌ Allantoin [cytosol] + H+ [cytosol]
2. Nucleoside diphosphate kinase  ATPIDP (NDPK9), EC 2.7.4.6
   ATP + IDP → ADP + ITP  (cytosol)
   Genes: WP_085078190.1

Ubiquinone Biosynthesis
1. S-adenosylmethione:2-demthylmenaquinone methyltransferase (menaquinone 8) (AMMQT8)
   2-Demethylmenaquinone 8 + S-Adenosyl-L-methionine + H+ → S-Adenosyl-L-homocysteine + Menaquinol 8  (cytosol)
   Genes: WP_085079388.1

Glycine, serine and threonine metabolism
1. Betaine-aldehyde dehydrogenase (BETALDHx), EC 1.2.1.8
   Betaine aldehyde + H2O + Nicotinamide adenine dinucleotide → Glycine betaine + 2 H+ + Nicotinamide adenine dinucleotide - reduced  (cytosol)
   Genes: WP_085078719.1 or WP_085078850.1
2. Glycine-cleavage complex (GCCa), EC 1.4.4.2
   Glycine + H+ + Lipoylprotein → CO2 + S Aminomethyldihydrolipoylprotein  (cytosol)
   Genes: WP_085077111.1

Alternate Carbon and Nitrogen source, Amines and Polyamines Metabolism
1. Betaine-aldehyde dehydrogenase (BETALDHy), EC 1.2.1.8
   Betaine aldehyde + H2O + Nicotinamide adenine dinucleotide phosphate → Glycine betaine + 2 H+ + Nicotinamide adenine dinucleotide phosphate - reduced  (cytosol)
   Genes: WP_085078719.1 or WP_085078850.1
2. CHOLINE-SULFATASE-RXN (CHOLSH), EC 3.1.6.6
   H2O + Choline sulfate → Choline + H+ + Sulfate  (cytosol)
   Genes: WP_085077182.1

Cellulose Metabolism
1. Celluase (CELASE2)
   2 H2O + Cellulose (n=6 repeating units) → 3 Cellobiose  (cytosol)

Methanogenesis
1. CODH2r
   H2O + 2 Ferredoxin (oxidized) 2[4Fe-4S] + Carbon monoxide → CO2 + 2 H+ + 2 Ferredoxin (reduced) 2[4Fe-4S]  (cytosol)
   Genes: WP_085078833.1 and WP_085078834.1 and WP_085078862.1

Pyrimidine metabolism
1. DCTP deaminase (DCTPD2), EC 3.5.4.13
   CTP + H+ + H2O → Ammonium + UTP  (cytosol)
   Genes: WP_085079620.1

Secondary transporters
1. 2-dehydro-3-deoxy-D-gluconate transport via proton symport, reversible (DDGLCNt2r)
   2-Dehydro-3-deoxy-D-gluconate [extracellular space] + H+ [extracellular space] ⇌ 2-Dehydro-3-deoxy-D-gluconate [cytosol] + H+ [cytosol]

Folate biosynthesis
1. Dihydroneopterin aldolase (DHNPA_1)
   Dihydroneopterin → Glycolaldehyde + 2 Amino 4 hydroxy 6 hydroxymethyl 7 8 dihydropteridine  (cytosol)

UTP/CTP de novo Synthesis
1. DHORD3, EC 1.3.3.1
   (S)-Dihydroorotate + Menaquinone 6 ⇌ Orotate + Menaquinol 6  (cytosol)
   Genes: WP_085081189.1

Methane metabolism
1. Formate dehydrogenase (FDH), EC 1.2.1.2
   Formate + Nicotinamide adenine dinucleotide → CO2 + Nicotinamide adenine dinucleotide - reduced  (cytosol)
   Genes: WP_085077760.1

Wood Ljungadhl Pathway
1. Formate Dehydrogenase(Ferredoxin dependent) (FDH7)
   CO2 + H+ + Ferredoxin (reduced form 4:2) → Formate + Ferredoxin (oxidized form 4:2)  (cytosol)
   Genes: WP_085079686.1

Photosynthesis
1. Ferredoxin---NADP+ reductase (FNOR), EC 1.18.1.2
   H+ + Nicotinamide adenine dinucleotide phosphate + 2 Reduced ferredoxin ⇌ Nicotinamide adenine dinucleotide phosphate - reduced + 2 Oxidized ferredoxin  (cytosol)

Respiratory chain
1. FRDO, EC 1.18.1.2
   Nicotinamide adenine dinucleotide phosphate + Reduced ferredoxin ⇌ H+ + Nicotinamide adenine dinucleotide phosphate - reduced + Oxidized ferredoxin  (cytosol)
   Genes: WP_085081016.1 and WP_085081017.1

One carbon pool by folate
1. Glycine cleavage complex (GCCb), EC 2.1.2.10
   5,6,7,8-Tetrahydrofolate + S Aminomethyldihydrolipoylprotein → 5,10-Methylenetetrahydrofolate + Ammonium + Dihydrolipolprotein  (cytosol)
   Genes: WP_085077933.1

Galactose metabolism
1. Beta-glucuronidase (tryptophanyl) (GLCAASE3)
   H2O + Tryptophanyl-beta-D-glucuronide → D-Glucuronate + H+ + L-Tryptophan  (cytosol)
2. Glucuronosyltransferase (tryptophanyl) (GLCURT)
   L-Tryptophan + UDP-D-glucuronate ⇌ UDP + Tryptophanyl-beta-D-glucuronide  (cytosol)

Glucan Metabolism
1. Glucan hydrolysis by beta-1,4- and beta-1,3 glucosidase (GLS)
   3 H2O + Beta-1,3/1,4-glucan (Barley, n=4, Glc beta1->3,4 Glc) → 4 D-Glucose  (cytosol)
   Genes: WP_085076345.1 or WP_085080375.1
2. Glucan hydrolysis by beta-1,4- and beta-1,3 glucosidase (GLS2)
   5 H2O + Beta-1,3/1,4-glucan (Barley, n=6, Glc beta1->3,4 Glc) → 6 D-Glucose  (cytosol)
   Genes: WP_085076345.1 or WP_085080375.1

Calvin cycle/Pentose phosphate pathway
1. Glyoxalase I; Ni-dependent (GLYOX_1), EC 4.4.1.5
   (R)-S-Lactoylglutathione ⇌ Reduced glutathione + Methylglyoxal  (cytosol)
   Genes: WP_085079381.1
2. Phosphoribulokinase (PRUK), EC 2.7.1.19
   ATP + D-Ribulose 5-phosphate → ADP + H+ + D-Ribulose 1,5-bisphosphate  (cytosol)

Glutathione metabolism
1. Glutathione peridoxase (GTHPi), EC 1.11.1.9
   2 Reduced glutathione + Hydrogen peroxide → Oxidized glutathione + 2 H2O  (cytosol)
   Genes: WP_085076967.1
2. 5-Oxoproline amidohydrolase (ATP-hydrolysing) (ir) (OPAH), EC 3.5.2.9
   ATP + 2 H2O + 5-Oxoproline → ADP + L-Glutamate + H+ + Phosphate  (cytosol)

Tyrosine metabolism
1. 2-hydroxyhepta-2,4-diene-1,7-dioate isomerase (HHDDI)
   2-Hydroxyhepta-2-4-dienedioate ⇌ 2-Oxohept-3-ene-1,7-dioate  (cytosol)
   Genes: WP_085077263.1 or WP_085079806.1

Terpenoid backbone biosynthesis
1. Hydroxymethylglutaryl-CoA lyase (HMGL), EC 4.1.3.4
   Hydroxymethylglutaryl CoA → Acetoacetate + Acetyl-CoA  (cytosol)
   Genes: WP_014711178.1 or WP_085077152.1 or WP_085078740.1

Glycine, serine, alanine, and threonine metabolism
1. HSDx, EC 1.1.1.3
   L-Homoserine + Nicotinamide adenine dinucleotide ⇌ L-Aspartate 4-semialdehyde + H+ + Nicotinamide adenine dinucleotide - reduced  (cytosol)
   Genes: WP_085081238.1

Channel-type facilitator
1. Potassium transport out via proton antiport (Kt3r)
   Potassium [cytosol] + H+ [extracellular space] → H+ [cytosol] + Potassium [extracellular space]
   Genes: WP_085080158.1
2. Nitrite transport, extracellular (NARK)
   Nitrite [cytosol] → Nitrite [extracellular space]
   Genes: WP_085078021.1 or WP_085078346.1

Laminarine Metabolism
1. Laminaribiase (LMN2)
   H2O + Laminaribiose → 2 D-Glucose  (cytosol)
   Genes: WP_085076345.1
2. Laminarinase (extracellular) (LMNe)
   14 H2O + Laminarin (n=30 repeat units, beta -1,3 glc) → 15 Laminaribiose  (extracellular space)
   Genes: WP_085080375.1

Fructose and mannose metabolism
1. Mannose 1 phosphate guanylyltransferase (MAN1PT), EC 2.7.7.13
   GTP + H+ + D-Mannose 1-phosphate → GDP-D-mannose + Diphosphate  (cytosol)
   Genes: WP_085080197.1

Inositol phosphate metabolism
1. Myo Inositol 1 phosphate synthase (MI1PS), EC 5.5.1.4
   D-Glucose 6-phosphate → 1D-myo-Inositol 1-phosphate  (cytosol)
   Genes: WP_085081266.1

1 2 Propanediol Catabolism
1. Methylmalonate-semialdehyde dehydrogenase (propanol) (MMSAD2), EC 1.2.1.87
   Coenzyme A + Nicotinamide adenine dinucleotide + Propanal ⇌ H+ + Nicotinamide adenine dinucleotide - reduced + Propanoyl-CoA  (cytosol)
   Genes: WP_085079284.1

Inositol Metabolism
1. Methylmalonate-semialdehyde dehydrogenase (malonic semialdehyde) (MMSAD3), EC 1.2.1.27
   Coenzyme A + Malonate semialdehyde + Nicotinamide adenine dinucleotide → Acetyl-CoA + CO2 + Nicotinamide adenine dinucleotide - reduced  (cytosol)
   Genes: WP_085079284.1

Sugar Metabolism
1. MOTS
   Maltoheptaose → Maltooligosyltrehalose  (cytosol)
   Genes: WP_085076780.1
2. MOTH
   H2O + Maltooligosyltrehalose → Maltopentaose + Trehalose  (cytosol)
   Genes: WP_085076781.1

NAD Metabolism
1. Nicotinate-mononucleotide adenylyltransferase (NADS2), EC 6.3.5.1
   ATP + Deamino-NAD+ + L-Glutamine + H2O → AMP + L-Glutamate + H+ + Nicotinamide adenine dinucleotide + Diphosphate  (cytosol)
   Genes: WP_085078200.1
2. Nicotinamide ribonucleotide phosphohydrolase (NMNHYD), EC 3.1.3.5
   H2O + NMN → Phosphate + N Ribosylnicotinamide C11H15N2O5  (cytosol)

Nicotinate and nicotinamide metabolism
1. NAPRTase (NAPRT), EC 2.4.2.11
   H+ + Nicotinate + 5-Phospho-alpha-D-ribose 1-diphosphate → Nicotinate D-ribonucleotide + Diphosphate  (cytosol)
   Genes: WP_085077004.1

Other
1. Ammomnium proton dissociation (NH3c)
   H+ + Ammonia ⇌ Ammonium  (cytosol)
   Genes: none (spontaneous)

Biomass and maintenance functions
1. Nucleoside-triphosphatase (ATP) (NTP1), EC 3.6.4.9
   ATP + H2O → ADP + H+ + Phosphate  (cytosol)
   Genes: WP_085077504.1 or WP_085078849.1 or WP_085080299.1
2. ATP maintenance requirement (ATPM), EC 3.6.1.15, 3.6.1.3, 3.6.1.5
   ATP + H2O → ADP + H+ + Phosphate  (cytosol)
   Genes: none (spontaneous)

Nitrite metabolism
1. NTRARz
   Nitrate + Reduced thioredoxin → H2O + Nitrite + Oxidized thioredoxin  (cytosol)
   Genes: WP_085079209.1

Amino acids and related molecules
1. Ornithine transaminase (ORNTA_1), EC 2.6.1.13
   2-Oxoglutarate + L Ornithine → L-Glutamate + L-Glutamate 5-semialdehyde  (cytosol)
   Genes: WP_085080057.1
2. Ornithine transacetylase (ORNTAC_1), EC 2.3.1.35
   N2-Acetyl-L-ornithine + L-Glutamate ⇌ N-Acetyl-L-glutamate + L Ornithine  (cytosol)

Gluconeogenesis
1. Pyruvate dehydrogenase (lipoamide) (PDHa), EC 1.2.4.1
   H+ + Pyruvate + Lipoamide → CO2 + S-Acetyldihydrolipoamide  (cytosol)
   Genes: WP_085077535.1 or (WP_085076576.1 and WP_085076577.1)
2. Pyruvate dehydrogenase (dihydrolipoamide) reversible (PDHbr), EC 2.3.1.12
   Coenzyme A + S-Acetyldihydrolipoamide ⇌ Acetyl-CoA + Dihydrolipoamide  (cytosol)
   Genes: WP_085076578.1

Phenylalanine metabolism
1. L-Phenylalanine carboxy-lyase (PHYCBOXL), EC 4.1.1.53
   H+ + L-Phenylalanine → CO2 + Phenethylamine  (cytosol)
   Genes: WP_085077837.1
2. Phenethylamine oxidase (PEAMNO), EC 1.4.3.6
   H2O + O2 + Phenethylamine → Hydrogen peroxide + Ammonium + Phenylacetaldehyde  (cytosol)

Respiration
1. Polyphosphate kinase (PPK2r)
   ATP + Diphosphate → ADP + Inorganic triphosphate  (cytosol)
   Genes: WP_085077255.1 or WP_085080153.1
2. Polyphosphate kinase (PPKr)
   ATP + Phosphate → ADP + Diphosphate  (cytosol)
   Genes: WP_085080153.1

CoA Biosynthesis
1. 4'-Phosphopantothenate:L-cysteine ligase (PPNCL3), EC 6.3.2.5
   D-4'-Phosphopantothenate + ATP + L-Cysteine → N-((R)-4-Phosphopantothenoyl)-L-cysteine + AMP + H+ + Diphosphate  (cytosol)
   Genes: WP_085077857.1

Vitamin B6 metabolism
1. Pyridoxine oxidase (PYDXNO), EC 1.4.3.5
   O2 + Pyridoxine → Hydrogen peroxide + Pyridoxal  (cytosol)
   Genes: WP_085078626.1

Pyridoxine Metabolism
1. Pyridoxal oxidase (PYDXO), EC 1.4.3.5
   2 Hydrogen peroxide + Pyridoxamine → 2 H2O + Ammonium + 0.5 O2 + Pyridoxal  (cytosol)
   Genes: WP_085078626.1

Carbon fixation
1. Ribulose-bisphosphate carboxylase (RBCh), EC 4.1.1.39
   O2 + D-Ribulose 1,5-bisphosphate → 2-Phosphoglycolate + 3-Phospho-D-glycerate + 2 H+  (cytosol)
   Genes: WP_085080397.1 and WP_085080398.1

Nucleotides
1. Sulfate adenylyltransferase (SADT), EC 2.7.7.4
   ATP + H+ + Sulfate → Adenosine 5'-phosphosulfate + Diphosphate  (cytosol)
   Genes: WP_085081252.1 and WP_085081253.1

Cofactor Metabolism
1. SHCHCS
   Isochorismate + Succinic semialdehyde → 2-Succinyl-6-hydroxy-2,4-cyclohexadiene-1-carboxylate + Pyruvate  (cytosol)
   Genes: WP_085079392.1
2. SHCHF2
   Fe2+ + Sirohydrochlorin 2 → 2 H+ + Siroheme  (cytosol)
   Genes: WP_085076265.1

Oxidoreduction of electron transfer metabolites
1. Succinyl-coA reductase (NADPH) (SSCOARy), EC 1.2.1.76
   H+ + Nicotinamide adenine dinucleotide phosphate - reduced + Succinyl-CoA ⇌ Coenzyme A + Nicotinamide adenine dinucleotide phosphate + Succinic semialdehyde  (cytosol)
   Genes: WP_085079856.1

Cofactor and Prosthetic Group Metabolism
1. Hydrogen peroxide reductase (thioredoxin) (THIORDXi), EC 1.11.1.16
   Hydrogen peroxide + Reduced thioredoxin → 2 H2O + Oxidized thioredoxin  (cytosol)
   Genes: WP_085076967.1 or (WP_085076557.1 and WP_085077690.1) or (WP_085076557.1 and WP_085080736.1)

Tryptophan metabolism
1. Tryptophan transaminase (TRPTA), EC 2.6.1.27
   2-Oxoglutarate + L-Tryptophan ⇌ L-Glutamate + Indolepyruvate  (cytosol)
   Genes: WP_085078072.1

UREA CYCLE
1. Urease (UREA), EC 3.5.1.5
   2 H+ + H2O + Urea → CO2 + 2 Ammonium  (cytosol)
   Genes: WP_085079236.1 and WP_085079237.1 and WP_085079238.1

Xylan Metabolism
1. Exo-xylosidase (XYLOS2)
   2 H2O + Xylotriose ⇌ 3 D-Xylose  (cytosol)
   Genes: WP_085076345.1
2. Exo-xylosidase (XYLOS3)
   H2O + Xylobiose ⇌ 2 D-Xylose  (cytosol)
   Genes: WP_085076345.1